MapMan bin: Photosynthesis > photophosphorylation > ATP synthase complex > peripheral CF1 subcomplex > subunit gamma
Species: Ceratophyllum demersum
Database: MapMan bin assignment (PLAZA 5.0)
Identifier: 1.1.9.2.3
Parent bin: Photosynthesis > photophosphorylation > ATP synthase complex > peripheral CF1 subcomplex

Genes assigned to this bin (1):
- CDE05G0480
